Organism: Segnochrobactrum spirostomi. Proteins placed by automatic annotation (unreviewed entries).

Member: enoyl-[acyl-carrier-protein] reductase (NADH) (EC 1.3.1.9). Genes: fabI (F0357_11270, A0A6A7Y537), fabI (F0357_15570, A0A6A7Y5J3)
  a 2,3-saturated acyl-[ACP] + NAD(+) = a (2E)-enoyl-[ACP] + NADH + H(+) [RHEA:10240]
Member: beta-ketoacyl-[acyl-carrier-protein] synthase III (EC 2.3.1.180). Genes: fabH (F0357_14675, A0A6A7Y404)
  malonyl-[ACP] + acetyl-CoA + H(+) = 3-oxobutanoyl-[ACP] + CO2 + CoA [RHEA:12080]
Member: 3-hydroxyacyl-[acyl-carrier-protein] dehydratase (EC 4.2.1.59); trans-2-decenoyl-[acyl-carrier-protein] isomerase (EC 5.3.3.14). Genes: fabA (F0357_11280, A0A6A7Y2F5)
  a (3R)-hydroxyacyl-[ACP] = a (2E)-enoyl-[ACP] + H2O [RHEA:13097]
  (3R)-hydroxydecanoyl-[ACP] = (2E)-decenoyl-[ACP] + H2O [RHEA:41860]
  (2E)-decenoyl-[ACP] = (3Z)-decenoyl-[ACP] [RHEA:23568]
Member: 3-oxoacyl-[acyl-carrier-protein] reductase (EC 1.1.1.100). Genes: fabG (F0357_00900, A0A6A7XY15)
  a (3R)-hydroxyacyl-[ACP] + NADP(+) = a 3-oxoacyl-[ACP] + NADPH + H(+) [RHEA:17397]
Member: beta-ketoacyl-[acyl-carrier-protein] synthase I (EC 2.3.1.41); beta-ketoacyl-[acyl-carrier-protein] synthase II (EC 2.3.1.179). Genes: fabF (F0357_00890, A0A6A7XZB1)
  a fatty acyl-[ACP] + malonyl-[ACP] + H(+) = a 3-oxoacyl-[ACP] + holo-[ACP] + CO2 [RHEA:22836]
  (9Z)-hexadecenoyl-[ACP] + malonyl-[ACP] + H(+) = 3-oxo-(11Z)-octadecenoyl-[ACP] + holo-[ACP] + CO2 [RHEA:55040]
Other members. Genes: acpP (F0357_00895, A0A6A7Y0A5), F0357_15650 (A0A6A7Y4I9), F0357_22225 (A0A6A7YBH7)

Pathway: fatty acid biosynthesis (lipid metabolism) in Segnochrobactrum spirostomi.
